Redox homeostasis > low-molecular-weight scavengers > tocopherol biosynthesis > 4-hydroxyphenylpyruvate dioxygenase (HPPD)
Ostreococcus lucimarinus, MapMan bin assignment (Mercator4 X4, Ensembl Plants 39)

Identifier: 10.3.2.2
Parent bin: Redox homeostasis > low-molecular-weight scavengers > tocopherol biosynthesis

Genes assigned to this bin (1):
- OSTLU_45212 (predicted protein)
